One subsystem of EMBL GEMs Moorella mulderi DSM 14980, a genome-scale metabolic model of Moorella mulderi DSM 14980: 4 reactions and 13 genes.
The model file names no subsystems; reactions are grouped by the subsystem or pathway that their identifiers have in BiGG, VMH, KEGG or MetaCyc, so a group may be only a fragment of its pathway.

- CO2 + CoA + H+ + Ferredoxin (reduced form 4:2) + Methylcorrinoid iron sulfur protein → Acetyl-CoA + H2O + Ferredoxin (oxidized form 4:2) + Corrinoid Iron sulfur protein in the cytosol. CODH/Acetyl-CoA synthase (Wood-Ljundahl), encoded by WP_062282239.1 and WP_062282242.1 and WP_062282244.1 and WP_062282249.1 and WP_062282252.1 and WP_062282255.1 and WP_062282434.1 and WP_062285687.1.
- 5-Methyltetrahydrofolate + Corrinoid Iron sulfur protein ⇌ 5,6,7,8-Tetrahydrofolate + Methylcorrinoid iron sulfur protein in the cytosol. Methyltetrahydrofolate:corrinoid/iron-sulfur protein methyltransferase (MeTr), encoded by WP_062282258.1.
- H+ + 5,10-Methylenetetrahydrofolate + 2 NADH + Ferredoxin (oxidized form 4:2) ⇌ 5-Methyltetrahydrofolate + 2 NAD+ + Ferredoxin (reduced form 4:2) in the cytosol. 5,10-methylenetetrahydrofolate reductase (Ferredoxin) Electron bifurcating, encoded by WP_062282270.1 and WP_062282272.1.
- CO2 + H+ + Ferredoxin (reduced form 4:2) → Formate + Ferredoxin (oxidized form 4:2) in the cytosol. Formate Dehydrogenase(Ferredoxin dependent), encoded by WP_062284647.1 or WP_084785382.1.

Genes: WP_062282239.1, WP_062282242.1, WP_062282244.1, WP_062282249.1, WP_062282252.1, WP_062282255.1, WP_062282434.1, WP_062285687.1, WP_062284647.1, WP_084785382.1, WP_062282258.1, WP_062282270.1, WP_062282272.1

Subsystem: Wood Ljungadhl Pathway